L-lysine degradation via saccharopine pathway in Toxoplasma gondii ME49

Class: Amino-acid degradation. Proteins placed by automatic annotation (unreviewed entries).

Other members. Genes: TGME49_219550 (A0A125YJF1)
